Organism: Solanum lycopersicum
Source: MapMan bin assignment (PLAZA 5.0)

Genes assigned to this bin (8):
LOC101252725, LOC101258684, LOC101255908, LOC101261270, LOC101253359, LOC101252720, LOC101255676, LOC101259808

MapMan bin: Protein modification > targeting peptide maturation > endomembrane system > signal peptidase (SPP)
Identifier: 18.11.1.4
Parent bin: Protein modification > targeting peptide maturation > endomembrane system
